One subsystem of Path2Models BMID000000141553, a genome-scale metabolic model of Thioalkalivibrio sp. (strain K90mix): 1 reaction and 1 gene.
The model assigns no subsystems; reactions are grouped by the KEGG pathway of their KEGG reaction, so a group may be only a fragment of its pathway. Arrows are two-way because the pipeline did not curate directions.

reaction | equation | compartment | EC | gene rule | PMID
retinyl-palmitate palmitohydrolase | H2O + all-trans-retinyl palmitate <-> H(+) + palmitate + all-trans-retinol | intracellular | 3.1.1.-, 3.1.1.1, 3.1.1.13, 3.1.1.21, 3.1.1.3, 3.1.1.64 | MetaCyc_GH8D_157_MONOMER | -

Subsystem: Retinol metabolism